One subsystem of phaeogem Ectocarpus subulatus, a genome-scale metabolic model of Ectocarpus subulatus: 3 reactions and 25 genes.

- GMP + H2O => guanosine + phosphate in the cytosol. Guanosine 5'-monophosphate phosphohydrolase, encoded by (EsuBft298_2) or (EsuBft124_4) or (EsuBft1272_3) or (EsuBft776_13) or (EsuBft2520_3) or (EsuBft751_15) or (EsuBft731_2) or (EsuBft4179_2) or (EsuBft2286_2) or (EsuBft891_3) or (EsuBft447_17) or (EsuBft329_3).
- xanthosine + H2O => D-ribofuranose + xanthine in the cytosol. Xanthosine ribohydrolase, encoded by (EsuBft307_16) or (EsuBft1017_15) or (EsuBft162_12).
- xanthine + NAD+ + H2O <=> urate + NADH + H+ in the cytosol. xanthine:NAD+ oxidoreductase, encoded by (EsuBft188_4 and EsuBft1081_5 and EsuBft188_5) or (EsuBft1081_5 and EsuBft188_5) or (EsuBft188_4) or (EsuBft4888_2 and EsuBft6360_2 and EsuBft453_18 and EsuBft2048_4) or (EsuBft215_2) or (EsuBft215_3) or (EsuBft188_6).

Subsystem: guanosine nucleotides degradation I